A KEGG organism pathway
Organism: Halomonas qaidamensis (Prokaryotes > Bacteria > other Gammaproteobacteria > Halomonas)
Projected from a reference pathway through KEGG orthologs, so not all of it need apply to this organism.

Reactions
Benzoyl phosphate => Benzoate. Benzoyl phosphate + H2O <=> Benzoate + Orthophosphate (R01421, EC 3.6.1.7). Catalysed by acylphosphatase: yccX (K1Y77_08585).
Phenol => 4-Hydroxybenzoate. 4-Hydroxybenzoate <=> Phenol + CO2 (R01238, EC 4.1.1.61). Catalysed by flavin prenyltransferase: K1Y77_06955.
Crotonoyl-CoA => (S)-3-Hydroxybutanoyl-CoA. (S)-3-Hydroxybutanoyl-CoA <=> Crotonoyl-CoA + H2O (R03026, EC 4.2.1.17). Catalysed by enoyl-CoA hydratase: K1Y77_14835.
Benzamide => Benzoate. Benzamide + H2O <=> Benzoate + Ammonia (R05590, EC 3.5.1.4). Catalysed by amidase: K1Y77_10690.

Other genes on the map
K1Y77_01315: CoA transferase subunit

The pathway described above: Aminobenzoate degradation - Halomonas qaidamensis
KEGG pathway hqd00627
Class: Metabolism > Xenobiotics biodegradation and metabolism
